L-methionine biosynthesis via de novo pathway in Polaribacter butkevichii

Class: Amino-acid biosynthesis. Proteins placed by automatic annotation (unreviewed entries).

Sub-pathway: L-homocysteine from O-succinyl-L-homoserine
Step 1 of 1. Genes: metZ (BTO14_15485, A0A2P6C905)
  O-succinyl-L-homoserine + hydrogen sulfide = L-homocysteine + succinate [RHEA:27826]

Sub-pathway: L-homoserine from L-aspartate
Step 1 of 3: aspartate kinase (EC 2.7.2.4). Genes: BTO14_14915 (A0A2P6C8Q2)
  L-aspartate + ATP = 4-phospho-L-aspartate + ADP [RHEA:23776]
Step 1 of 3: aspartate kinase (EC 2.7.2.4); homoserine dehydrogenase (EC 1.1.1.3). Genes: BTO14_10735 (A0A2P6C6I4), BTO14_15480 (A0A2P6C925)
  L-aspartate + ATP = 4-phospho-L-aspartate + ADP [RHEA:23776]
  L-homoserine + NAD(+) = L-aspartate 4-semialdehyde + NADH + H(+) [RHEA:15757]
  L-homoserine + NADP(+) = L-aspartate 4-semialdehyde + NADPH + H(+) [RHEA:15761]
Step 2 of 3: aspartate-semialdehyde dehydrogenase (EC 1.2.1.11). Genes: asd (BTO14_13305, A0A2P6C7V9)
  L-aspartate 4-semialdehyde + phosphate + NADP(+) = 4-phospho-L-aspartate + NADPH + H(+) [RHEA:24284]

Sub-pathway: L-methionine from L-homocysteine (MetH route)
Step 1 of 1: methionine synthase (EC 2.1.1.13). Genes: BTO14_15565 (A0A2P6C907)
  (6S)-5-methyl-5,6,7,8-tetrahydrofolate + L-homocysteine = (6S)-5,6,7,8-tetrahydrofolate + L-methionine [RHEA:11172]
